(S)-3-hydroxy-3-methylglutaryl-CoA degradation in Chlamydomonas eustigma

Class: Metabolic intermediate metabolism. Proteins placed by automatic annotation (unreviewed entries).

Sub-pathway: acetoacetate from (S)-3-hydroxy-3-methylglutaryl-CoA
Step 1 of 1: hydroxymethylglutaryl-CoA lyase (EC 4.1.3.4). Genes: CEUSTIGMA_g9575.t1 (A0A250XGF1)
  (3S)-3-hydroxy-3-methylglutaryl-CoA = acetoacetate + acetyl-CoA [RHEA:24404]
